Organism: Dianthus caryophyllus
Source: CarnationCyc enzyme list, placed on PMN pathways by enzyme name (computationally predicted pathway/genome database)

Steps:
1. choline + ATP => H+ + phosphocholine + ADP (EC 2.7.1.32)
   enzyme: choline kinase, encoded by DCA3615, DCA13627, DCA34169, DCA16584
2. H+ + phosphocholine + CTP => CDP-choline + diphosphate (EC 2.7.7.15)
   enzyme: CTP:phosphocholine cytidylyltransferase, encoded by DCA37992, DCA8643, DCA53804, DCA23362, DCA15527
3. a 1,2-diacyl-sn-glycerol + CDP-choline => a phosphatidylcholine + CMP + H+ (EC 2.7.8.2)
   enzyme: diacylglycerol cholinephosphotransferase, encoded by DCA11098, DCA31550, DCA4076, DCA48399

Genes (13): DCA3615, DCA13627, DCA34169, DCA16584, DCA37992, DCA8643, DCA53804, DCA23362, DCA15527, DCA11098, DCA31550, DCA4076, DCA48399

The pathway described above is: phosphatidylcholine biosynthesis I

Identifier: PWY3O-450
Synonyms: CDP-choline pathway; Kennedy pathway
Pathway class: Phosphatidylcholine Biosynthesis
Evidence in the reference record: author statement, computational
References: PMID 16807089

Summary (from the reference record of this pathway):
General Background Phosphatidylcholine is one of the major constituents of membrane phospholipids in eukaryotes (see superpathway of phospholipid biosynthesis II (plants)). It is also present in the membranes of some bacteria. The phosphatidylcholine biosynthetic pathways vary among different organisms. At least four alternative routes have been reported in plants (see 1-4 below, [PMID 16666397, 16666464, 11115895, 7998981, 15147879]). Additional routes were reported in animals and yeast (see 1 and 5 below, [PMID 438165, 16246068] and reviewed in [PMID 18204095, 17010666]) and bacteria (see 1, 5 and 6 below, [PMID 10858449, 14756787] and reviewed in [PMID 14663079, 20656373]). 1) The first pathway (depicted here) is a branch of the Kennedy pathway for the de novo biosynthesis of phosphatidylethanolamine (a phosphatidylethanolamine) and phosphatidylcholine (a phosphatidylcholine) in eukaryotes (reviewed in [PMID 20503434]) (see also phosphatidylethanolamine biosynthesis II). 2) The second pathway (phosphatidylcholine biosynthesis II) depends on three consecutive N-methylation steps that are carried out on phospho-bases, phosphoethanolamine, phospho-N-methylethanolamine, and phospho-N-dimethylethanolamine. 3) The third pathway (phosphatidylcholine biosynthesis III) depends on an initial N-methylation with phospho-base phosphoethanolamine, and followed by two downstream N-methylations on phosphatidyl-bases, phosphatidyl-N-methylethanolamine and phosphatidyl-N-dimethylethanolamine. In plants, phosphatidyl-N-methylethanolamine is believed to be derived from CDP-methylethanolamine, whereas in animals, it is a direct methylation product from phosphatidylethanolamine [PMID 438165]. 4) The fourth pathway (phosphatidylcholine biosynthesis IV) depends on two N-methylations with phospho-base phosphoethanolamine and phospho-N-methylethanolamine, followed by a downstream N-methylation on phosphatidyl-base phosphatidyl-N-dimethylethanolamine. 5) The fifth pathway (phosphatidylcholine biosynthesis V) depends on the direct conversion of the phosphatidyl-base phosphatidylethanolamine to phosphatidylcholine by successive methylations. 6) The sixth pathway (phosphatidylcholine biosynthesis VI) involves a one-step direct condensation of choline with CDP-diacylglycerol to form phosphatidylcholine by the bacterial enzyme phosphatidylcholine synthase (EC 2.7.8.24). About This Pathway This pathway depends on choline kinase and on the availability of choline. Animals obtain choline, an essential nutrient, primarily from the diet. They can also produce choline by conversion of phosphatidylethanolamine to phosphatidylcholine (see 5 above) followed by catabolism of phosphatidylcholine to choline (see pathway phospholipases) (reviewed in [PMID 18204095]). The yeast Saccharomyces cerevisiae also utilizes the pathway shown here, although the methylation pathway shown in phosphatidylcholine biosynthesis V is its primary pathway. In the pathway shown here, either exogenous choline is taken up by active transport, or endogenous choline can be obtained from phosphatidylcholine turnover (reviewed in [PMID 17010666, 16246068]). It is generally accepted that plants produce phosphatidylcholine via a mixed CDP-choline and methylation pathway (in [PMID 15147879]) (see pathway superpathway of phosphatidylcholine biosynthesis). Choline kinase activity has been reported from a number of plants such as Arabidopsis [PMID 15147879], soybean [PMID 8934624] and castor bean [PMID 2925673]. In Arabidopsis, this pathway is significant when the plants are under salt stress [PMID 2925673]. In addition, this pathway has been identified in the bacterium Treponema denticola [PMID 14756787].
